Reactions with no subsystem in Candidatus Caccopulliclostridium gallistercoris
Subsystem of SRR22360817_bin.1 (ParkinsonLab/Chicken_microbiome), a genome-scale metabolic model of Candidatus Caccopulliclostridium gallistercoris. It holds 94 reactions.

1. D-ribose aldose-ketose-isomerase (rxn00798_c0), EC 5.3.1.20
   D-Ribose ⇌ D-Ribulose  (cytosol)
   KEGG R01081; MetaNetX MNXR106818

2. Carbamoyl-phosphate:putrescine carbamoyltransferase (rxn01020_c0), EC 2.1.3.6
   Putrescine + Carbamoylphosphate ⇌ H+ + Phosphate + N-Carbamoylputrescine  (cytosol)
   KEGG R01399; MetaNetX MNXR106968

3. L-aspartate:NAD+ oxidoreductase (deaminating) (rxn04952_c0), EC 1.4.1.21
   H2O + NAD + L-Aspartate ⇌ H+ + NADH + NH3 + Oxaloacetate  (cytosol)
   KEGG R07164; MetaNetX MNXR110863

4. 2C-methyl-D-erythritol 2,4 cyclodiphosphate dehydratase (rxn05293_c0)
   H+ + NADH + 2-C-methyl-D-erythritol2-4-cyclodiphosphate → H2O + NAD + 1-Hydroxy-2-methyl-2-butenyl 4-diphosphate  (cytosol)

5. pyridoxine 5'-phosphate oxidase (anaerboic (rxn09071_c0)
   NAD + Pyridoxine phosphate ⇌ H+ + NADH + Pyridoxal phosphate  (cytosol)

6. Bacterial Gram-positive biomass reaction (bio1)
   41.3099 ATP + 36.5026 H2O + 0.131709 L-Methionine + 0.00516549 S-Adenosyl-L-methionine + 0.00516549 CoA + 0.00516549 NADP + 0.00516549 NAD + 0.31049 L-Alanine + 0.475007 Glycine + 0.0652348 GTP + 0.172125 L-Aspartate + 0.172125 L-Asparagine + 0.0401911 CTP + 0.0434226 UTP + 0.302882 L-Glutamine + 0.302882 L-Glutamate + 0.25153 L-Serine + 0.00516549 Tetrahydrofolate + 0.0142772 dATP + 0.00516549 10-Formyltetrahydrofolate + 0.02779 dGTP + 0.0142772 TTP + 0.375631 L-Lysine + 0.00516549 TPP + 0.00516549 Heme + 0.00729432 Zn2+ + 0.00729432 Co2+ + 0.00729432 fe3 + 0.00729432 Ca2+ + 0.00729432 Cu2+ + 0.00729432 Fe2+ + 0.00516549 GSH + 0.0660921 L-Cysteine + 0.128856 L-Tyrosine + 0.224428 L-Arginine + 0.313819 L-Isoleucine + 0.186865 L-Proline + 0.21682 L-Threonine + 0.0632392 L-Tryptophan + 0.357087 L-Valine + 0.00516549 ACP + 0.02779 dCTP + 0.0950965 L-Histidine + 0.403209 L-Leucine + 0.204458 L-Phenylalanine + 0.00729432 Sulfate + 0.00729432 Mg + 0.00729432 K+ + 0.00729432 Cl- + 0.00729432 Mn2+ + 0.00516549 FAD + 0.00516549 Putrescine + 0.00516549 Spermidine + 0.00516549 5-Methyltetrahydrofolate + 0.00516549 Pyridoxal phosphate + 0.00516549 Riboflavin + 0.00516549 Calomide + 0.00516549 Siroheme + 0.00868944 Phosphatidylglycerol dioctadecanoyl + 0.00868944 Stearoylcardiolipin (B. subtilis) + 0.00868944 Diisoheptadecanoylphosphatidylglycerol + 0.00868944 Isoheptadecanoylcardiolipin (B. subtilis) + 0.00868944 Dianteisoheptadecanoylphosphatidylglycerol + 0.00868944 Anteisoheptadecanoylcardiolipin (B. subtilis) + 0.00868944 phosphatidylethanolamine dioctadecanoyl + 0.00868944 Dianteisoheptadecanoylphosphatidylethanolamine + 0.00868944 Diisoheptadecanoylphosphatidylethanolamine + 0.00189231 Bactoprenyl diphosphate + 0.00189231 tcam + 0.00189231 Peptidoglycan polymer (n subunits) + 0.00189231 glycerol teichoic acid (n=45), linked, unsubstituted + 0.00189231 glycerol teichoic acid (n=45), linked, D-ala substituted + 0.00189231 glycerol teichoic acid (n=45), linked, glucose substituted + 0.00189231 Stearoyllipoteichoic acid (n=24), linked, unsubstituted + 0.00189231 Isoheptadecanoyllipoteichoic acid (n=24), linked, unsubstituted + 0.00189231 Anteisoheptadecanoyllipoteichoic acid (n=24), linked, unsubstituted + 0.00189231 Stearoyllipoteichoic acid (n=24), linked, glucose substituted + 0.00189231 Isoheptadecanoyllipoteichoic acid (n=24), linked, glucose substituted + 0.00189231 Anteisoheptadecanoyllipoteichoic acid (n=24), linked, glucose substituted + 0.00189231 Stearoyllipoteichoic acid (n=24), linked, N-acetyl-D-glucosamine + 0.00189231 Isoheptadecanoyllipoteichoic acid (n=24), linked, N-acetyl-D-glucosamine + 0.00189231 Anteisoheptadecanoyllipoteichoic acid (n=24), linked, N-acetyl-D-glucosamine + 0.00189231 Stearoyllipoteichoic acid (n=24), linked, D-alanine substituted + 0.00189231 Isoheptadecanoyllipoteichoic acid (n=24), linked, D-alanine substituted + 0.00189231 Anteisoheptadecanoyllipoteichoic acid (n=24), linked, D-alanine substituted → 41.257 H+ + 41.257 ADP + 41.2497 Phosphate + 0.285898 PPi + 0.00516549 apo-ACP + 0.00516549 Dimethylbenzimidazole + 0.00516549 Cobinamide + 0.00756924 Peptidoglycan polymer (n-1 subunits) + Biomass  (cytosol)

7. Teichoic acid (unsubstituted) export (rxn10194_c0), EC 7.5.2.4, 3.6.3.40
   Peptidoglycan polymer (n-1 subunits) + Prenol-45n teichoic acid ⇌ H+ + glycerol teichoic acid (n=45), linked, unsubstituted + Undecaprenylphosphate  (cytosol)

8. Teichoic acid (glucose substituted) export (rxn10195_c0), EC 7.5.2.4, 3.6.3.40
   Peptidoglycan polymer (n-1 subunits) + Prenol-45n teichoic acid-glucose substituted ⇌ H+ + glycerol teichoic acid (n=45), linked, glucose substituted + Undecaprenylphosphate  (cytosol)

9. Teichoic acid (D-alanine substituted) export (rxn10196_c0), EC 7.5.2.4, 3.6.3.40
   Peptidoglycan polymer (n-1 subunits) + Prenol-45n teichoic acid-alanine substituted ⇌ H+ + glycerol teichoic acid (n=45), linked, D-ala substituted + Undecaprenylphosphate  (cytosol)

10. Peptidoglycan subunit synthesis (rxn10199_c0)
   Peptidoglycan polymer (n-1 subunits) + Undecaprenyl-diphospho-N-acetylmuramoyl--N-acetylglucosamine-L-ala-D-glu-meso-2-6-diaminopimeloyl-D-ala-D-ala ⇌ Bactoprenyl diphosphate + Peptidoglycan polymer (n subunits)  (cytosol)

11. protoporphyrinogen oxidase (anaerobic) (rxn09180_c0), EC 1.3.3.4
   3 Fumarate + ProtoporphyrinogenIX → Protoporphyrin + 3 Succinate  (cytosol)

12. UDP-N-acetylglucosamine pyrophosphorylase (rxn09486_c0)
   UTP + N-Acetyl-D-glucosamine1-phosphate → PPi + UDP-N-acetyl-D-galactosamine  (cytosol)

13. TECA4S (rxn10197_c0)
   H2O + 30 UDP-glucose + 30 UDP-N-acetyl-D-galactosamine ⇌ 30 H+ + 30 UDP + tcam + 30 UMP  (cytosol)

14. phosphopantothenate-cysteine ligase (rxn10003_c0)
   CTP + L-Cysteine + 4-phosphopantothenate → H+ + Phosphate + CDP + (R)-4'-Phosphopantothenoyl-L-cysteine  (cytosol)

15. phosphoribosylaminoimidazole carboxylase (ATP-dependent) (rxn10053_c0)
   ATP + H2O + CO2 + AIR → 2 H+ + ADP + Phosphate + 5'-Phosphoribosyl-4-carboxy-5-aminoimidazole  (cytosol)

16. choline dehydrogenase (FAD-dependent) (rxn10062_c0), EC 1.1.99.1
   H+ + FAD + Choline → Betaine aldehyde + FADH2  (cytosol)

17. CDP-glycerol:poly(glycerophosphate) glycerophosphotransferase (rxn10192_c0), EC 2.7.8.12
   45 CDPglycerol + N-Acetyl-beta-D-mannosaminyl-1,4-N-acetyl-D- glucosaminyldiphosphoundecaprenol ⇌ 45 H+ + 45 CMP + Prenol-45n teichoic acid  (cytosol)

18. D-alanine-poly(phosphoribitol) ligase (rxn10191_c0), EC 6.1.1.13
   45 ATP + 45 D-Alanine + Prenol-45n teichoic acid → 45 AMP + 90 H+ + 45 PPi + Prenol-45n teichoic acid-alanine substituted  (cytosol)

19. Poly(glycerol-phosphate) alpha-glucosyltransferase (rxn10193_c0), EC 2.4.1.52
   45 UDP-glucose + Prenol-45n teichoic acid ⇌ 45 UDP + Prenol-45n teichoic acid-glucose substituted  (cytosol)

20. stearoyl-1-acylglycerol-3-phosphate O-acyltransferase (rxn10213_c0), EC 2.3.1.51
   H+ + strcoa + 1-octadecanoyl-sn-glycerol 3-phosphate → CoA + 1,2-dioctadecanoyl-sn-glycerol 3-phosphate  (cytosol)

21. CDP-diacylglycerol synthetase (n-C18:0) (rxn08311_c0), EC 2.7.7.41
   CTP + 1,2-dioctadecanoyl-sn-glycerol 3-phosphate → H+ + PPi + CDP-1,2-dioctadecanoylglycerol  (cytosol)

22. Phosphatidylglycerol synthase (n-C18:0) (rxn09113_c0), EC 2.7.8.5
   Glycerol-3-phosphate + CDP-1,2-dioctadecanoylglycerol → CMP + Phosphatidylglycerophosphate dioctadecanoyl  (cytosol)

23. phosphatidylglycerol phosphate phosphatase (n-C18:0) (rxn09106_c0), EC 3.1.3.27
   H2O + Phosphatidylglycerophosphate dioctadecanoyl → H+ + Phosphate + Phosphatidylglycerol dioctadecanoyl  (cytosol)

24. stearoyl-cardiolipin synthase (rxn10336_c0)
   2 Phosphatidylglycerol dioctadecanoyl ⇌ Glycerol + Stearoylcardiolipin (B. subtilis)  (cytosol)

25. isoheptadecanoyl-cardiolipin synthase (rxn10337_c0)
   2 Diisoheptadecanoylphosphatidylglycerol ⇌ Glycerol + Isoheptadecanoylcardiolipin (B. subtilis)  (cytosol)

26. anteisoheptadecanoyl-cardiolipin synthase (rxn10338_c0)
   2 Dianteisoheptadecanoylphosphatidylglycerol ⇌ Glycerol + Anteisoheptadecanoylcardiolipin (B. subtilis)  (cytosol)

27. Glycerol hydro-lyase (rxn15106_c0), EC 4.2.1.30
   Glycerol → H2O + L-Lactaldehyde  (cytosol)

28. Phosphatidylserine syntase (n-C18:0) (rxn09210_c0), EC 2.7.8.8
   L-Serine + CDP-1,2-dioctadecanoylglycerol → 2 H+ + CMP + phosphatidylserine dioctadecanoyl  (cytosol)

29. Phosphatidylserine decarboxylase (n-C18:0) (rxn09202_c0), EC 4.1.1.65
   2 H+ + phosphatidylserine dioctadecanoyl → CO2 + phosphatidylethanolamine dioctadecanoyl  (cytosol)

30. Phosphatidate phosphatase (n-C18:0) (rxn09067_c0), EC 3.1.3.4
   H2O + 1,2-dioctadecanoyl-sn-glycerol 3-phosphate → H+ + Phosphate + 1,2-Diacyl-sn-glycerol dioctadecanoyl  (cytosol)

31. stearoyl-UDP-glucosyltransferase (monoglucosyl) (rxn10282_c0)
   UDP-glucose + 1,2-Diacyl-sn-glycerol dioctadecanoyl ⇌ UDP + Monoglucosyl-1,2 distearoylglycerol  (cytosol)

32. stearoyl-UDP-glucosyltransferase (diglucosyl) (rxn10273_c0)
   UDP-glucose + Monoglucosyl-1,2 distearoylglycerol ⇌ UDP + Diglucosyl-1,2 distearoylglycerol  (cytosol)

33. stearoyl-lipoteichoic acid synthesis (n=24), linked, unsubstituted (rxn10291_c0), EC 2.7.8.12
   24 CDPglycerol + Diglucosyl-1,2 distearoylglycerol ⇌ 24 H+ + Stearoyllipoteichoic acid (n=24), linked, unsubstituted + 24 CMP  (cytosol)

34. stearoyl-lipoteichoic acid synthesis (n=24), linked, glucose substituted (rxn10300_c0), EC 2.4.1.52
   24 UDP-glucose + Stearoyllipoteichoic acid (n=24), linked, unsubstituted ⇌ 24 UDP + Stearoyllipoteichoic acid (n=24), linked, glucose substituted  (cytosol)

35. stearoyl-lipoteichoic acid synthesis (n=24), linked, N-acetylglucosamine substituted (rxn10309_c0), EC 2.7.8.-
   24 UDP-N-acetylglucosamine + Stearoyllipoteichoic acid (n=24), linked, unsubstituted ⇌ 24 UDP + Stearoyllipoteichoic acid (n=24), linked, N-acetyl-D-glucosamine  (cytosol)

36. stearoyl-lipoteichoic acid synthesis (n=24), unlinked, D-alanine substituted (rxn10318_c0)
   24 ATP + 24 D-Alanine + Stearoyllipoteichoic acid (n=24), linked, unsubstituted → 24 AMP + 48 H+ + 24 PPi + Stearoyllipoteichoic acid (n=24), linked, D-alanine substituted  (cytosol)

37. adenosine kinase (rxn10768_c0)
   GTP + Adenosine → AMP + H+ + GDP  (cytosol)

38. rxn11139 (rxn11139_c0)
   Phosphate + Maltose ⇌ Glucose-1-phosphate + D-Glucose  (cytosol)

39. Polyphosphate-glucokinase-reversible (rxn13519_c0)
   D-Glucose + Triphosphate → H+ + PPi + D-glucose-6-phosphate  (cytosol)

40. D-glucose-6-phosphate aldose-ketose-isomerase (rxn00558_c0), EC 5.3.1.9
   D-glucose-6-phosphate ⇌ D-fructose-6-phosphate  (cytosol)
   KEGG R00771; MetaNetX MNXR106678

41. diphosphate:D-fructose-6-phosphate 1-phosphotransferase (rxn00551_c0), EC 2.7.1.90
   PPi + D-fructose-6-phosphate → H+ + Phosphate + D-fructose-1,6-bisphosphate  (cytosol)
   KEGG R00764; MetaNetX MNXR106672

42. ITP:D-fructose-6-phosphate 1-phosphotransferase (rxn00557_c0), EC 2.7.1.11
   ITP + D-fructose-6-phosphate → H+ + IDP + D-fructose-1,6-bisphosphate  (cytosol)
   KEGG R00770; MetaNetX MNXR106677

43. D-Glucose-1-phosphate:riboflavin 5'-phosphotransferase (rxn15051_c0), EC 2.7.1.42
   Glucose-1-phosphate + Riboflavin ⇌ FMN + beta-D-Glucose  (cytosol)

44. D-glucose aldose-ketose-isomerase (rxn15035_c0), EC 5.3.1.5
   beta-D-Glucose ⇌ D-Fructose  (cytosol)

45. rxn11165 (rxn11165_c0)
   Phosphoenolpyruvate + 3-phosphoshikimate ⇌ Phosphate + 5-enolpyruvyl-3-phosphoshikimate  (cytosol)

46. rxn11038 (rxn11038_c0)
   5-enolpyruvyl-3-phosphoshikimate ⇌ Phosphate + Chorismate  (cytosol)

47. acetyl-CoA carboxylase carboxyl transferase subunit alpha (rxn11196_c0)
   ATP + H2O + Acetyl-CoA + CO2 → 2 H+ + ADP + Phosphate + Malonyl-CoA  (cytosol)

48. b-ketoacyl synthetase (Iso-C17:0) (rxn05275_c0)
   17 H+ + 12 NADPH + Isovaleryl-CoA + 6 Malonyl-CoA → 5 H2O + 7 CoA + 12 NADP + 6 CO2 + fa11  (cytosol)

49. FACOAL170(ISO) (rxn05252_c0), EC 6.2.1.3
   ATP + CoA + fa11 → AMP + PPi + fa11coa  (cytosol)

50. isoheptadecanoyl-glycerol-3-phosphate O-acyltransferase (rxn10205_c0), EC 2.3.1.15
   Glycerol-3-phosphate + fa11coa → CoA + 1-isoheptadecanoyl-sn-glycerol 3-phosphate  (cytosol)

51. isoheptadecanoyl-1-acylglycerol-3-phosphate O-acyltransferase (rxn10214_c0), EC 2.3.1.51
   fa11coa + 1-isoheptadecanoyl-sn-glycerol 3-phosphate → H+ + CoA + 1,2-diisoheptadecanoyl-sn-glycerol 3-phosphate  (cytosol)

52. isoheptadecanoyl-phosphatidate cytidylyltransferase (rxn10220_c0), EC 2.7.7.41
   CTP + 1,2-diisoheptadecanoyl-sn-glycerol 3-phosphate ⇌ H+ + PPi + CDP-1,2-diisoheptadecanoylglycerol  (cytosol)

53. isoheptadecanoyl-CDPdiacylglycerol-serine O-phosphatidyltransferase (rxn10226_c0), EC 2.7.8.8
   L-Serine + CDP-1,2-diisoheptadecanoylglycerol → 2 H+ + CMP + Diisoheptadecanoylphosphatidylserine  (cytosol)

54. isoheptadecanoyl-phosphatidylserine decarboxylase (rxn10232_c0), EC 4.1.1.65
   2 H+ + Diisoheptadecanoylphosphatidylserine ⇌ CO2 + Diisoheptadecanoylphosphatidylethanolamine  (cytosol)

55. isoheptadecanoyl-CDPdiacylglycerol:sn-glycerol-3-phosphate 3-phosphatidyltransferase (rxn10259_c0), EC 2.7.8.5
   Glycerol-3-phosphate + CDP-1,2-diisoheptadecanoylglycerol ⇌ CMP + Diisoheptadecanoylphosphatidylglycerophosphate  (cytosol)

56. isoheptadecanoyl-Phosphatidylglycerophosphate phosphohydrolase (rxn10265_c0), EC 3.1.3.27
   H2O + Diisoheptadecanoylphosphatidylglycerophosphate → H+ + Phosphate + Diisoheptadecanoylphosphatidylglycerol  (cytosol)

57. isoheptadecanoyl-phosphatidic acid phosphatase (rxn10238_c0), EC 3.1.3.4
   H2O + 1,2-diisoheptadecanoyl-sn-glycerol 3-phosphate → H+ + Phosphate + 1,2-Diisoheptadecanoyl-sn-glycerol  (cytosol)

58. isoheptadecanoyl-UDP-glucosyltransferase (monoglucosyl) (rxn10283_c0)
   UDP-glucose + 1,2-Diisoheptadecanoyl-sn-glycerol ⇌ UDP + Monoglucosyl-1,2 diisoheptadecanoylglycerol  (cytosol)

59. isoheptadecanoyl-UDP-glucosyltransferase (diglucosyl) (rxn10274_c0)
   UDP-glucose + Monoglucosyl-1,2 diisoheptadecanoylglycerol ⇌ UDP + Diglucosyl-1,2 diisoheptadecanoylglycerol  (cytosol)

60. isoheptadecanoyl-lipoteichoic acid synthesis (n=24), linked, unsubstituted (rxn10292_c0), EC 2.7.8.12
   24 CDPglycerol + Diglucosyl-1,2 diisoheptadecanoylglycerol ⇌ 24 H+ + Isoheptadecanoyllipoteichoic acid (n=24), linked, unsubstituted + 24 CMP  (cytosol)

61. isoheptadecanoyl-lipoteichoic acid synthesis (n=24), linked, glucose substituted (rxn10301_c0), EC 2.4.1.52
   24 UDP-glucose + Isoheptadecanoyllipoteichoic acid (n=24), linked, unsubstituted ⇌ 24 UDP + Isoheptadecanoyllipoteichoic acid (n=24), linked, glucose substituted  (cytosol)

62. isoheptadecanoyl-lipoteichoic acid synthesis (n=24), linked, N-acetylglucosamine substituted (rxn10310_c0), EC 2.7.8.-
   24 UDP-N-acetylglucosamine + Isoheptadecanoyllipoteichoic acid (n=24), linked, unsubstituted ⇌ 24 UDP + Isoheptadecanoyllipoteichoic acid (n=24), linked, N-acetyl-D-glucosamine  (cytosol)

63. isoheptadecanoyl-lipoteichoic acid synthesis (n=24), unlinked, D-alanine substituted (rxn10319_c0)
   24 ATP + 24 D-Alanine + Isoheptadecanoyllipoteichoic acid (n=24), linked, unsubstituted → 24 AMP + 48 H+ + 24 PPi + Isoheptadecanoyllipoteichoic acid (n=24), linked, D-alanine substituted  (cytosol)

64. b-ketoacyl synthetase (Anteiso-C17:0) (rxn05276_c0)
   17 H+ + 12 NADPH + 2-Methylbutyryl-CoA + 6 Malonyl-CoA → 5 H2O + 7 CoA + 12 NADP + 6 CO2 + fa12  (cytosol)

65. FACOAL170(anteiso) (rxn05251_c0), EC 6.2.1.3
   ATP + CoA + fa12 → AMP + PPi + fa12coa  (cytosol)

66. anteisoheptadecanoyl-glycerol-3-phosphate O-acyltransferase (rxn10206_c0), EC 2.3.1.15
   Glycerol-3-phosphate + fa12coa → CoA + 1-anteisoheptadecanoyl-sn-glycerol 3-phosphate  (cytosol)

67. anteisoheptadecanoyl-1-acylglycerol-3-phosphate O-acyltransferase (rxn10215_c0), EC 2.3.1.51
   fa12coa + 1-anteisoheptadecanoyl-sn-glycerol 3-phosphate → H+ + CoA + 1,2-dianteisoheptadecanoyl-sn-glycerol 3-phosphate  (cytosol)

68. anteisoheptadecanoyl-phosphatidate cytidylyltransferase (rxn10221_c0), EC 2.7.7.41
   CTP + 1,2-dianteisoheptadecanoyl-sn-glycerol 3-phosphate ⇌ H+ + PPi + CDP-1,2-dianteisoheptadecanoylglycerol  (cytosol)

69. anteisoheptadecanoyl-CDPdiacylglycerol-serine O-phosphatidyltransferase (rxn10227_c0), EC 2.7.8.8
   L-Serine + CDP-1,2-dianteisoheptadecanoylglycerol → 2 H+ + CMP + Dianteisoheptadecanoylphosphatidylserine  (cytosol)

70. anteisoheptadecanoyl-phosphatidylserine decarboxylase (rxn10233_c0), EC 4.1.1.65
   2 H+ + Dianteisoheptadecanoylphosphatidylserine ⇌ CO2 + Dianteisoheptadecanoylphosphatidylethanolamine  (cytosol)

71. anteisoheptadecanoyl-CDPdiacylglycerol:sn-glycerol-3-phosphate 3-phosphatidyltransferase (rxn10260_c0), EC 2.7.8.5
   Glycerol-3-phosphate + CDP-1,2-dianteisoheptadecanoylglycerol ⇌ CMP + Dianteisoheptadecanoylphosphatidylglycerophosphate  (cytosol)

72. anteisoheptadecanoyl-Phosphatidylglycerophosphate phosphohydrolase (rxn10266_c0), EC 3.1.3.27
   H2O + Dianteisoheptadecanoylphosphatidylglycerophosphate → H+ + Phosphate + Dianteisoheptadecanoylphosphatidylglycerol  (cytosol)

73. anteisoheptadecanoyl-phosphatidic acid phosphatase (rxn10239_c0), EC 3.1.3.4
   H2O + 1,2-dianteisoheptadecanoyl-sn-glycerol 3-phosphate → H+ + Phosphate + 1,2-Dianteisoheptadecanoyl-sn-glycerol  (cytosol)

74. anteisoheptadecanoyl-UDP-glucosyltransferase (monoglucosyl) (rxn10284_c0)
   UDP-glucose + 1,2-Dianteisoheptadecanoyl-sn-glycerol ⇌ UDP + Monoglucosyl-1,2 dianteisoheptadecanoylglycerol  (cytosol)

75. anteisoheptadecanoyl-UDP-glucosyltransferase (diglucosyl) (rxn10275_c0)
   UDP-glucose + Monoglucosyl-1,2 dianteisoheptadecanoylglycerol ⇌ UDP + Diglucosyl-1,2 dianteisoheptadecanoylglycerol  (cytosol)

76. anteisoheptadecanoyl-lipoteichoic acid synthesis (n=24), linked, unsubstituted (rxn10293_c0), EC 2.7.8.12
   24 CDPglycerol + Diglucosyl-1,2 dianteisoheptadecanoylglycerol ⇌ 24 H+ + Anteisoheptadecanoyllipoteichoic acid (n=24), linked, unsubstituted + 24 CMP  (cytosol)

77. anteisoheptadecanoyl-lipoteichoic acid synthesis (n=24), linked, glucose substituted (rxn10302_c0), EC 2.4.1.52
   24 UDP-glucose + Anteisoheptadecanoyllipoteichoic acid (n=24), linked, unsubstituted ⇌ 24 UDP + Anteisoheptadecanoyllipoteichoic acid (n=24), linked, glucose substituted  (cytosol)

78. anteisoheptadecanoyl-lipoteichoic acid synthesis (n=24), linked, N-acetylglucosamine substituted (rxn10311_c0), EC 2.7.8.-
   24 UDP-N-acetylglucosamine + Anteisoheptadecanoyllipoteichoic acid (n=24), linked, unsubstituted ⇌ 24 UDP + Anteisoheptadecanoyllipoteichoic acid (n=24), linked, N-acetyl-D-glucosamine  (cytosol)

79. anteisoheptadecanoyl-lipoteichoic acid synthesis (n=24), unlinked, D-alanine substituted (rxn10320_c0)
   24 ATP + 24 D-Alanine + Anteisoheptadecanoyllipoteichoic acid (n=24), linked, unsubstituted → 24 AMP + 48 H+ + 24 PPi + Anteisoheptadecanoyllipoteichoic acid (n=24), linked, D-alanine substituted  (cytosol)

80. ribose-phosphate pyrophosphokinase (rxn11267_c0)
   dATP + ribose-5-phosphate ⇌ H+ + dAMP + PRPP  (cytosol)

81. acetyl-CoA:corrinoid protein O-acetyltransferase (rxn12080_c0), EC 2.3.1.169
   2 H+ + Acetyl-CoA + Corrinoid ⇌ CoA + CO + Methylcorrinoid  (cytosol)
   KEGG R08433; MetaNetX MNXR111978

82. dimethylglycine dehydrogenase (rxn12739_c0), EC 1.5.99.2
   H+ + H2O + FAD + Dimethylglycine ⇌ Formaldehyde + Sarcosine + FADH2  (cytosol)

83. Dihydroneopterin aldolase (rxn12952_c0)
   Dihydroneopterin ⇌ Glycolaldehyde + 2-amino-6-(hydroxymethyl)-7,8-dihydropteridin-4-ol  (cytosol)

84. Dihydropteroate synthase (rxn12955_c0)
   ABEE + 2-amino-6-(hydroxymethyl)-7,8-dihydropteridin-4-ol ⇌ H2O + Dihydropteroate  (cytosol)

85. sirohydrochlorin dehydrogenase (rxn13395_c0)
   NADP + Precorrin 2 ⇌ 2 H+ + NADPH + Sirohydrochlorin  (cytosol)

86. sirohydrochlorin ferrochelatase (rxn12221_c0)
   Fe2+ + Sirohydrochlorin ⇌ 2 H+ + Siroheme  (cytosol)

87. electron bifurcating hydrogenase (NAD, ferredoxin) (rxn16350_c0), EC 1.12.1.4
   3 H+ + NADH + 2 Reducedferredoxin → NAD + 2 Oxidizedferredoxin + 2 H2  (cytosol)

88. methylene tetrahydrofolate reductase (bifurcating) (rxn90071_c0)
   2 NAD + 2 Reducedferredoxin + 5-Methyltetrahydrofolate ⇌ 2 NADH + 5-10-Methylenetetrahydrofolate + 2 Oxidizedferredoxin  (cytosol)

89. S-methyl-5-thioribose-1-phosphate isomerase (rxn39251_c0)
   5-Deoxyribose-1-phosphate ⇌ 5-deoxy-D-ribulose-1-phosphate-c0  (cytosol)

90. 5-deoxyribulose-1-phosphate aldolase (rxn39252_c0)
   5-deoxy-D-ribulose-1-phosphate-c0 ⇌ Acetaldehyde + Glycerone-phosphate  (cytosol)

91. L-aspartate oxidase (rxn13812_c0)
   L-Aspartate + Glycerone-phosphate + FAD → 2 H2O + Phosphate + Quinolinate + FADH2  (cytosol)

92. N-acetylglucosaminidase, extracellular (rxn90027_c0)
   H2O + N-Acetyl-beta-D-glucosaminyl-1,6-(N-acetyl-beta-D-glucosaminyl-1,3)- N-acetyl-D-galactosaminyl-R → N-Acetyl-D-glucosamine + N-Acetyl-beta-D-glucosaminyl-1,3-N-acetyl-D-galactosaminyl-R  (extracellular space)

93. alpha or beta glcosidase (acting on maltoundecaose) (rxn90037_c0), EC 3.2.1.1
   5 H2O + Maltoundecaose → D-Glucose + 5 Maltose  (extracellular space)

94. Ferredoxin:NADP+ oxidoreductase (rxn05937_c0), EC 1.18.1.2, 1.6.7.1
   H+ + NADP + 2 Reducedferredoxin → NADPH + 2 Oxidizedferredoxin  (cytosol)